EMBL GEMs Clostridium felsineum DSM 794: Central Metabolism
Organism: Clostridium felsineum DSM 794
3 reactions and 6 genes.
The model file names no subsystems; reactions are grouped by the subsystem or pathway that their identifiers have in BiGG, VMH, KEGG or MetaCyc, so a group may be only a fragment of its pathway.

1. Inositol 2-dehydrogenase (INS2D), EC 1.1.1.18
   Myo-Inositol + NAD+ -> H+ + NADH + 2-Inosose  (cytosol)
   Genes: WP_077894357.1

2. 2-ketoglutarate ferredoxin oxidoreductase (OOR2r)
   2-Oxoglutarate + CoA + Ferredoxin (oxidized form 4:2) -> CO2 + H+ + Succinyl-CoA + Ferredoxin (reduced form 4:2)  (cytosol)
   Genes: WP_077832204.1 and WP_077832206.1 and WP_077832207.1 and WP_077892423.1

3. 3-oxoacid CoA-transferase (Succinyl-CoA: acetoacetate) (OCOAT1), EC 2.8.3.5
   Acetoacetate + Succinyl-CoA -> Acetoacetyl-CoA + Succinate  (cytosol)
   Genes: WP_077851565.1

Genes: WP_077894357.1, WP_077851565.1, WP_077832204.1, WP_077832206.1, WP_077832207.1, WP_077892423.1